Organism: Callorhinchus milii. Proteins placed by automatic annotation (unreviewed entries).

Sub-pathway: phosphatidylglycerol from CDP-diacylglycerol
Step 1 of 2: CDP-diacylglycerol--glycerol-3-phosphate 1-phosphatidyltransferase (EC 2.7.8.5). Genes: V9KJS9, ENSCMIG00000019545.1 (A0A4W3JW65)
  a CDP-1,2-diacyl-sn-glycerol + sn-glycerol 3-phosphate = a 1,2-diacyl-sn-glycero-3-phospho-(1'-sn-glycero-3'-phosphate) + CMP + H(+) [RHEA:12593]

Pathway: phosphatidylglycerol biosynthesis (phospholipid metabolism) in Callorhinchus milii.
